L-methionine biosynthesis via de novo pathway in Gossypium hirsutum

Class: Amino-acid biosynthesis. Proteins placed by automatic annotation (unreviewed entries).

Sub-pathway: L-homoserine from L-aspartate
Step 1 of 3: aspartate kinase (EC 2.7.2.4). Genes: LOC107912377 (A0A1U8K0E3), LOC107924660 (A0A1U8L7W6), LOC107934909 (A0A1U8M837), LOC107935849 (A0A1U8MAT9)
  L-aspartate + ATP = 4-phospho-L-aspartate + ADP [RHEA:23776]
Step 1 of 3: aspartate kinase (EC 2.7.2.4); homoserine dehydrogenase (EC 1.1.1.3). Genes: LOC107909137 (A0A1U8JUW6), LOC107928365 (A0A1U8LKE8)
  L-aspartate + ATP = 4-phospho-L-aspartate + ADP [RHEA:23776]
  L-homoserine + NADP(+) = L-aspartate 4-semialdehyde + NADPH + H(+) [RHEA:15761]
Step 2 of 3: aspartate-semialdehyde dehydrogenase (EC 1.2.1.11). Genes: LOC107913502 (A0A1U8K511), LOC107920710 (A0A1U8KUB5), LOC107938728 (A0A1U8MPK4)
  L-aspartate 4-semialdehyde + phosphate + NADP(+) = 4-phospho-L-aspartate + NADPH + H(+) [RHEA:24284]
Step 3 of 3: homoserine dehydrogenase (EC 1.1.1.3). Genes: LOC107950318 (A0A1U8NP49)
  L-homoserine + NADP(+) = L-aspartate 4-semialdehyde + NADPH + H(+) [RHEA:15761]

Sub-pathway: L-methionine from L-homocysteine (MetE route)
Step 1 of 1: 5-methyltetrahydropteroyltriglutamate--homocysteine S-methyltransferase (EC 2.1.1.14). Genes: LOC107893151 (A0A1U8I5P7), LOC107893772 (A0A1U8I811), LOC107903852 (A0A1U8JA24), LOC107936305 (A0A1U8MCC1), LOC107937302 (A0A1U8MJA7), LOC107940419 (A0A1U8MR50), LOC107953125 (A0A1U8P0V8), LOC107962933 (A0A1U8PXH9)
  5-methyltetrahydropteroyltri-L-glutamate + L-homocysteine = tetrahydropteroyltri-L-glutamate + L-methionine [RHEA:21196]
